One subsystem of 1907662.33 (emmamglass/ProbioticsAndWomensHealth), a genome-scale metabolic model of Raoultibacter timonensis: 5 reactions and 14 genes.
The model file names no subsystems; reactions are grouped by the subsystem or pathway that their identifiers have in BiGG, VMH, KEGG or MetaCyc, so a group may be only a fragment of its pathway.
Identifiers like cagg:HYG79_03480 are KEGG genes, often of other species, which seem to stand in for this genome's matching genes.

- 5-Methyltetrahydropteroyltri-L-glutamate + Selenohomocysteine ⇌ Tetrahydropteroyltri-L-glutamate + Selenomethionine in the cytosol. 5-methyltetrahydropteroyltri-L-glutamate:L-selenohomocysteine Se-methyltransferase (EC 2.1.1.13, 2.1.1.14), encoded by cagg:HYG79_03480 or eyy:EGYY_28030 or shi:Shel_23490 or eel:EUBELI_01383.
- Selenate + ATP ⇌ PPi + Adenylylselenate in the cytosol. ATP:selenate adenylyltransferase (EC 2.7.7.4), encoded by ssam:E3D00_04020 or rpc:RPC_4017 or mgy:MGMSRv2__0471 or gak:X907_0578 or pmob:HG718_01310 or taz:TREAZ_1731.
- Selenite + 3 NADPH + 4 H+ ⇌ 3 H2O + 3 NADP + Selenide in the cytosol. Hydrogen selenide:NADP+ oxidoreductase (EC 1.8.1.-, 1.8.1.9), encoded by rme:Rmet_4894 or gpa:GPA_02440 or myn:MyAD_13165.
- H2O + ATP + Selenide ⇌ Selenophosphate + Phosphate + AMP + H+ in the cytosol. Selenide,Water Dikinase (EC 2.7.9.3), encoded by bmed:GYM46_14115.
- Methylselenic acid + 2 NADPH + 3 H+ ⇌ Methaneselenol + 2 H2O + 2 NADP in the cytosol. methaneselenol:NADP+ oxidoreductase (EC 1.8.1.9), encoded by rme:Rmet_4894 or gpa:GPA_02440 or myn:MyAD_13165.

Subsystem: Selenocompound metabolism